Carbon fixation pathways in prokaryotes - Arcobacter nitrofigilis
KEGG pathway ant00720
Organism: Arcobacter nitrofigilis (Prokaryotes > Bacteria > Campylobacterota > Arcobacter)
The steps and any description are KEGG's general ones. This genome's genes are matched to them by orthology.
Class: Metabolism > Energy metabolism

Phosphate acetyltransferase-acetate kinase pathway, acetyl-CoA => acetate (module M00579, complete in this genome)
1) Acetyl-CoA <=> Acetyl phosphate. Acetyl-CoA + Orthophosphate <=> CoA + Acetyl phosphate (R00230, EC 2.3.1.8). Catalysed by phosphate acetyltransferase: Arnit_0755.
2) Acetyl phosphate <=> Acetate. ATP + Acetate <=> ADP + Acetyl phosphate (R00315, EC 2.7.2.1). Catalysed by acetate kinase: Arnit_0754, Arnit_0758.

Reductive citrate cycle (Arnon-Buchanan cycle) (module M00173, partly present)
1) Acetyl-CoA => Pyruvate. 2 Reduced ferredoxin + Acetyl-CoA + CO2 + 2 H+ <=> 2 Oxidized ferredoxin + Pyruvate + CoA (R01196, EC 1.2.7.1, 1.2.7.11). Catalysed by pyruvate ferredoxin oxidoreductase alpha subunit: Arnit_0285; pyruvate ferredoxin oxidoreductase beta subunit: Arnit_0284; pyruvate ferredoxin oxidoreductase delta subunit: Arnit_0286; 2-oxoglutarate/2-oxoacid ferredoxin oxidoreductase subunit alpha: Arnit_2140; 2-oxoglutarate/2-oxoacid ferredoxin oxidoreductase subunit beta: Arnit_2141. Alternatively: Pyruvate + CoA + Oxidized flavodoxin <=> Acetyl-CoA + CO2 + Reduced flavodoxin (R10866, EC 1.2.8.1). Catalysed by pyruvate synthase (flavodoxin) subunit A: Arnit_0285; pyruvate synthase (flavodoxin) subunit B: Arnit_0284; pyruvate synthase (flavodoxin) subunit C: Arnit_0287; pyruvate synthase (flavodoxin) subunit D: Arnit_0286.
2) Pyruvate => Phosphoenolpyruvate. Reaction R00199 or R00206. No gene is listed for this step.
3) Phosphoenolpyruvate => Oxaloacetate. Reaction R00345. No gene is listed for this step.
- Alternative to steps 2-3: Pyruvate => Oxaloacetate. ATP + Pyruvate + HCO3- <=> ADP + Orthophosphate + Oxaloacetate (R00344, EC 6.4.1.1). Catalysed by pyruvate carboxylase subunit A: Arnit_2779; pyruvate carboxylase subunit B: Arnit_1713.
4) Oxaloacetate => (S)-Malate. (S)-Malate + NAD+ <=> Oxaloacetate + NADH + H+ (R00342, EC 1.1.1.37). Catalysed by malate dehydrogenase: Arnit_1922.
5) (S)-Malate <=> Fumarate. (S)-Malate <=> Fumarate + H2O (R01082, EC 4.2.1.2). Catalysed by fumarate hydratase, class I: Arnit_0445, Arnit_0674; fumarate hydratase, class II: Arnit_2994.
6) Fumarate <=> Succinate. Quinone + Succinate <=> Hydroquinone + Fumarate (R02164, EC 1.3.5.1). Catalysed by succinate dehydrogenase flavoprotein subunit: Arnit_0447, Arnit_2667; succinate dehydrogenase iron-sulfur subunit: Arnit_0446, Arnit_2668; succinate dehydrogenase subunit C: Arnit_0448, Arnit_2666.
7) Succinate => Succinyl-CoA. ATP + Succinate + CoA <=> ADP + Orthophosphate + Succinyl-CoA (R00405, EC 6.2.1.5). Catalysed by succinyl-CoA synthetase alpha subunit: Arnit_2687; succinyl-CoA synthetase beta subunit: Arnit_2686.
8) Succinyl-CoA => 2-Oxoglutarate. 2 Reduced ferredoxin + Succinyl-CoA + CO2 + 2 H+ <=> 2 Oxidized ferredoxin + 2-Oxoglutarate + CoA (R01197, EC 1.2.7.11, 1.2.7.3). Catalysed by 2-oxoglutarate/2-oxoacid ferredoxin oxidoreductase subunit alpha: Arnit_2140; 2-oxoglutarate/2-oxoacid ferredoxin oxidoreductase subunit beta: Arnit_2141; 2-oxoglutarate ferredoxin oxidoreductase subunit delta: Arnit_2139; 2-oxoglutarate ferredoxin oxidoreductase subunit gamma: Arnit_2142.
9) 2-Oxoglutarate => Isocitrate. Isocitrate + NADP+ <=> 2-Oxoglutarate + CO2 + NADPH + H+ (R00267, EC 1.1.1.42). Catalysed by isocitrate dehydrogenase: Arnit_1921.
10) Isocitrate => cis-Aconitate. Isocitrate <=> cis-Aconitate + H2O (R01900, EC 4.2.1.3). Catalysed by aconitate hydratase: Arnit_1972; aconitate hydratase 2 / 2-methylisocitrate dehydratase: Arnit_1350.
11) cis-Aconitate => Citrate. Citrate <=> cis-Aconitate + H2O (R01325, EC 4.2.1.3). Catalysed by aconitate hydratase: Arnit_1972; aconitate hydratase 2 / 2-methylisocitrate dehydratase: Arnit_1350.
12) Citrate => (3S)-Citryl-CoA. Reaction R01322. No gene is listed for this step.
13) (3S)-Citryl-CoA => Oxaloacetate + Acetyl-CoA. Reaction R00354. No gene is listed for this step.

Further reactions
- Acetyl-CoA => Malonyl-CoA. ATP + Acetyl-CoA + HCO3- <=> ADP + Orthophosphate + Malonyl-CoA (R00742, EC 6.4.1.2). Catalysed by acetyl-CoA carboxylase, biotin carboxylase subunit: Arnit_0133; acetyl-CoA carboxylase carboxyl transferase subunit alpha: Arnit_0494; acetyl-CoA carboxylase carboxyl transferase subunit beta: Arnit_0702; acetyl-CoA carboxylase biotin carboxyl carrier protein: Arnit_0132.
- L-erythro-3-Methylmalyl-CoA => 2-Methylfumaryl-CoA. L-erythro-3-Methylmalyl-CoA <=> 2-Methylfumaryl-CoA + H2O (R05076, EC 4.2.1.148). Catalysed by 2-methylfumaryl-CoA hydratase: Arnit_2997.
- CO2 => Formate. CO2 + Hydrogen <=> Formate (R12754, EC 1.17.98.5). Catalysed by formate dehydrogenase (hydrogenase) / hydrogen-dependent carbon dioxide reductase: Arnit_0966, Arnit_0973.
- Formate + Tetrahydrofolate => 10-Formyltetrahydrofolate. Tetrahydrofolate + Formate + ATP <=> ADP + Orthophosphate + 10-Formyltetrahydrofolate (R00943, EC 6.3.4.3). Catalysed by formate--tetrahydrofolate ligase: Arnit_1014.
- 10-Formyltetrahydrofolate => 5,10-Methenyltetrahydrofolate. 5,10-Methenyltetrahydrofolate + H2O <=> 10-Formyltetrahydrofolate + H+ (R01655, EC 3.5.4.9). Catalysed by methylenetetrahydrofolate dehydrogenase (NADP+) / methenyltetrahydrofolate cyclohydrolase: Arnit_0909.
- 5,10-Methenyltetrahydrofolate => 5,10-Methylenetetrahydrofolate. 5,10-Methylenetetrahydrofolate + NADP+ <=> 5,10-Methenyltetrahydrofolate + NADPH (R01220, EC 1.5.1.5). Catalysed by methylenetetrahydrofolate dehydrogenase (NADP+) / methenyltetrahydrofolate cyclohydrolase: Arnit_0909.
- Acetate => Acetyl-CoA. ATP + Acetate + CoA <=> AMP + Diphosphate + Acetyl-CoA (R00235, EC 6.2.1.1). Catalysed by acetyl-CoA synthetase: Arnit_2998.

Modules complete in this genome
- Phosphate acetyltransferase-acetate kinase pathway, acetyl-CoA => acetate (M00579)
